A KEGG organism pathway
Organism: Oncorhynchus kisutch (coho salmon) (Eukaryotes > Animals > Fishes > other Teleostei)
The steps and any description are KEGG's general ones. This genome's genes are matched to them by orthology.

Reaction sequence 1
Step 1: beta-D-Glucose 6-phosphate => D-Glucono-1,5-lactone 6-phosphate. beta-D-Glucose 6-phosphate + NADP+ <=> D-Glucono-1,5-lactone 6-phosphate + NADPH + H+ (R02736, EC 1.1.1.363, 1.1.1.49). Catalysed by glucose-6-phosphate 1-dehydrogenase: 109869328, g6pd (109907794), 109908327; hexose-6-phosphate dehydrogenase: 109890875, 109898702. Alternatively: beta-D-Glucose 6-phosphate + NAD+ <=> D-Glucono-1,5-lactone 6-phosphate + NADH + H+ (R10907, EC 1.1.1.363). Catalysed by glucose-6-phosphate 1-dehydrogenase: 109869328, g6pd, 109908327.
Step 2: D-Glucono-1,5-lactone 6-phosphate => 6-Phospho-D-gluconate. D-Glucono-1,5-lactone 6-phosphate + H2O <=> 6-Phospho-D-gluconate (R02035, EC 3.1.1.31). Catalysed by 6-phosphogluconolactonase: pgls (109893176); hexose-6-phosphate dehydrogenase: 109890875, 109898702.
Step 3: 6-Phospho-D-gluconate => D-Ribulose 5-phosphate. 6-Phospho-D-gluconate + NADP+ <=> D-Ribulose 5-phosphate + CO2 + NADPH + H+ (R01528, EC 1.1.1.44). Catalysed by 6-phosphogluconate dehydrogenase: pgd (109908034). Alternatively: 6-Phospho-D-gluconate + NAD+ <=> D-Ribulose 5-phosphate + CO2 + NADH + H+ (R10221, EC 1.1.1.343). Catalysed by 6-phosphogluconate dehydrogenase: pgd.
Step 4: D-Ribulose 5-phosphate <=> D-Xylulose 5-phosphate (R01529, EC 5.1.3.1). Catalysed by ribulose-phosphate 3-epimerase: rpe (109869563).
Step 5: From the product of step 3: D-Ribulose 5-phosphate <=> D-Ribose 5-phosphate. D-Ribose 5-phosphate <=> D-Ribulose 5-phosphate (R01056, EC 5.3.1.6). Catalysed by ribose 5-phosphate isomerase A: rpia (109894735).
Step 6: D-Ribose 5-phosphate + D-Xylulose 5-phosphate <=> Sedoheptulose 7-phosphate + D-Glyceraldehyde 3-phosphate. Sedoheptulose 7-phosphate + D-Glyceraldehyde 3-phosphate <=> D-Ribose 5-phosphate + D-Xylulose 5-phosphate (R01641, EC 2.2.1.1). Catalysed by transketolase: 109869868, 109884266, 109885565, 109890277, 109899405, 109908514.
Step 7: Sedoheptulose 7-phosphate + D-Glyceraldehyde 3-phosphate <=> D-Erythrose 4-phosphate + D-Fructose 6-phosphate (R08575, EC 2.2.1.2). Catalysed by transaldolase: taldo1 (109877589).
Step 8: D-Erythrose 4-phosphate + D-Xylulose 5-phosphate <=> D-Fructose 6-phosphate + D-Glyceraldehyde 3-phosphate. D-Fructose 6-phosphate + D-Glyceraldehyde 3-phosphate <=> D-Erythrose 4-phosphate + D-Xylulose 5-phosphate (R01067, EC 2.2.1.1). Catalysed by transketolase: 109869868, 109884266, 109885565, 109890277, 109899405, 109908514.
Step 9: D-Fructose 6-phosphate <=> alpha-D-Glucose 6-phosphate. alpha-D-Glucose 6-phosphate <=> D-Fructose 6-phosphate (R13199, EC 5.3.1.9). Catalysed by glucose-6-phosphate isomerase: gpia (109866817), 109881357, gpib (109884761).
Step 10: alpha-D-Glucose 6-phosphate <=> beta-D-Glucose 6-phosphate (R02739, EC 5.3.1.9). Catalysed by glucose-6-phosphate isomerase: gpia, 109881357, gpib.

Further reactions
D-Fructose 6-phosphate => D-Fructose 1,6-bisphosphate. ATP + D-Fructose 6-phosphate <=> ADP + D-Fructose 1,6-bisphosphate (R00756, EC 2.7.1.11). Catalysed by 6-phosphofructokinase 1: 109869022, pfkla (109870961), 109871622, 109874693, 109891127, pfkmb (109895819), pfkpa (109910001).
D-Fructose 1,6-bisphosphate <=> D-Glyceraldehyde 3-phosphate. D-Fructose 1,6-bisphosphate <=> Glycerone phosphate + D-Glyceraldehyde 3-phosphate (R01068, EC 4.1.2.13). Catalysed by fructose-bisphosphate aldolase, class I: 109864948, 109865621, aldocb (109874400), 109879605, 109893107, 109898221, 109905079, 109906084, 109909120.
D-Ribose 5-phosphate <=> 5-Phospho-alpha-D-ribose 1-diphosphate. ATP + D-Ribose 5-phosphate <=> AMP + 5-Phospho-alpha-D-ribose 1-diphosphate (R01049, EC 2.7.6.1). Catalysed by ribose-phosphate pyrophosphokinase: 109875660, 109883714, 109890601, prps1a (109892664), 109904958, 109906724.
D-Fructose 1,6-bisphosphate => D-Fructose 6-phosphate. D-Fructose 1,6-bisphosphate + H2O <=> D-Fructose 6-phosphate + Orthophosphate (R00762, EC 3.1.3.11). Catalysed by fructose-1,6-bisphosphatase I: 109868642, fbp1a (109876109), fbp2 (109885090), 109892397.
alpha-D-Glucose 6-phosphate <=> beta-D-Fructose 6-phosphate (R02740, EC 5.3.1.9). Catalysed by glucose-6-phosphate isomerase: gpia, 109881357, gpib.
D-Gluconic acid => 6-Phospho-D-gluconate. ATP + D-Gluconic acid <=> ADP + 6-Phospho-D-gluconate (R01737, EC 2.7.1.12). Catalysed by gluconokinase: idnk (109875736).
D-Glycerate => 2-Phospho-D-glycerate. D-Glycerate + ATP <=> 2-Phospho-D-glycerate + ADP (R08572, EC 2.7.1.165). Catalysed by glycerate 2-kinase: glyctk (109898525).
D-Glucono-1,5-lactone => D-Gluconic acid. D-Glucono-1,5-lactone + H2O <=> D-Gluconic acid (R01519, EC 3.1.1.17). Catalysed by gluconolactonase: rgn (109885418), 116359768.
D-Ribose <=> D-Ribose 5-phosphate. ATP + D-Ribose <=> ADP + D-Ribose 5-phosphate (R01051, EC 2.7.1.15). Catalysed by ribokinase: rbks (109903837).
alpha-D-Ribose 1-phosphate <=> D-Ribose 5-phosphate (R01057, EC 5.4.2.2, 5.4.2.7). Catalysed by phosphoglucomutase: 109874632, 109898136, pgm1 (109902852); phosphoglucomutase / phosphopentomutase: pgm2 (109885010), 116362654.
Sedoheptulose => Sedoheptulose 7-phosphate. ATP + Sedoheptulose <=> ADP + Sedoheptulose 7-phosphate (R01844, EC 2.7.1.14). Catalysed by sedoheptulokinase: shpk (109892753).
2-Deoxy-D-ribose 1-phosphate <=> 2-Deoxy-D-ribose 5-phosphate (R02749, EC 5.4.2.7). Catalysed by phosphoglucomutase / phosphopentomutase: pgm2, 116362654.
2-Deoxy-D-ribose 5-phosphate <=> D-Glyceraldehyde 3-phosphate. 2-Deoxy-D-ribose 5-phosphate <=> D-Glyceraldehyde 3-phosphate + Acetaldehyde (R01066, EC 4.1.2.4). Catalysed by deoxyribose-phosphate aldolase: 109882147, 116371865.
Deoxyribose <=> 2-Deoxy-D-ribose 5-phosphate. 2-Deoxy-D-ribose 5-phosphate + ADP <=> Deoxyribose + ATP (R02750, EC 2.7.1.15). Catalysed by ribokinase: rbks.

Compounds on the reference map, across all species
Pyruvate; D-Glucose; D-Fructose 6-phosphate; D-Ribose 5-phosphate; D-Glyceraldehyde 3-phosphate; 5-Phospho-alpha-D-ribose 1-diphosphate; D-Ribose; 3-Phospho-D-glycerate; D-Glucono-1,5-lactone; D-Ribulose 5-phosphate; 2-Dehydro-3-deoxy-D-gluconate; beta-D-Glucose; D-Xylulose 5-phosphate; D-Gluconic acid; D-Glycerate; D-Erythrose 4-phosphate; 6-Phospho-D-gluconate; D-Fructose 1,6-bisphosphate; D-Glyceraldehyde; alpha-D-Ribose 1-phosphate; 2-Phospho-D-glycerate; alpha-D-Glucose 6-phosphate; 2-Deoxy-D-ribose 1-phosphate; 2-Deoxy-D-ribose 5-phosphate; D-Ribose 1,5-bisphosphate; beta-D-Glucose 6-phosphate; D-Ribulose 1,5-bisphosphate; 6-Phospho-2-dehydro-D-gluconate; D-Glucono-1,5-lactone 6-phosphate; Deoxyribose; Sedoheptulose; 2-Amino-2-deoxy-D-gluconate; 2-Dehydro-3-deoxy-6-phospho-D-gluconate; Sedoheptulose 7-phosphate; D-arabino-Hex-3-ulose 6-phosphate; 2-Keto-D-gluconic acid; D-Glucosaminate-6-phosphate

Name of this pathway: Pentose phosphate pathway - Oncorhynchus kisutch (coho salmon)
KEGG pathway oki00030
Class: Metabolism > Carbohydrate metabolism

The pentose phosphate pathway is a process of glucose turnover that produces NADPH as reducing equivalents and pentoses as essential parts of nucleotides. There are two different phases in the pathway. One is irreversible oxidative phase in which glucose-6P is converted to ribulose-5P by oxidative decarboxylation, and NADPH is generated. The other is reversible non-oxidative phase in which phosphorylated sugars are interconverted to generate xylulose-5P, ribulose-5P, and ribose-5P. Phosphoribosyl pyrophosphate (PRPP) formed from ribose-5P is an activated compound used in the biosynthesis of histidine and purine/pyrimidine nucleotides. This pathway map also shows the Entner-Doudoroff pathway where 6-P-gluconate is dehydrated and then cleaved into pyruvate and glyceraldehyde-3P.

Modules complete in this genome
Pentose phosphate pathway (Pentose phosphate cycle) (M00004)
PRPP biosynthesis, ribose-5P => PRPP (M00005)
Pentose phosphate pathway, oxidative phase, glucose-6P => ribulose-5P (M00006)
Pentose phosphate pathway, non-oxidative phase, fructose-6P => ribose-5P (M00007)

Related pathways
Glycolysis / Gluconeogenesis; Pentose and glucuronate interconversions; Galactose metabolism; Purine metabolism; Pyrimidine metabolism; Histidine metabolism; Glyoxylate and dicarboxylate metabolism; Vitamin B6 metabolism
